halophilic eubacterium NRCC 41227 LX16

Carbohydrate-active enzymes of this genome, by CAZy family (locus or protein name [GenBank protein]).
Taxonomy ID: 27
Lineage: cellular organisms; Bacteria; unclassified Bacteria
Glycoside Hydrolases (GH) in 138 proteins; GlycosylTransferases (GT) in 60 proteins; Polysaccharide Lyases (PL) in 12 proteins; Carbohydrate Esterases (CE) in 21 proteins; Carbohydrate-Binding Modules (CBM) in 44 proteins

GH1
  T3H97_08610 [WVD78033.1]
  T3H97_21840 [WVD75650.1]
  T3H97_20480 [WVD75406.1]
  T3H97_21955 [WVD75672.1]
  T3H97_19870 [WVD75293.1]
  T3H97_18235 [WVD75003.1]
  T3H97_11685 [WVD78612.1]
  T3H97_12340 [WVD78734.1]
  T3H97_25330 [WVD78990.1]
  T3H97_21230 [WVD75553.1]
  T3H97_19975 [WVD75314.1]
GH2
  T3H97_03020 [WVD78822.1]
  T3H97_24950 [WVD76230.1]
  T3H97_09385 [WVD78179.1]
  T3H97_12975 [WVD74011.1]
  T3H97_01140 [WVD76681.1]
  T3H97_12265 [WVD78720.1]
GH3
  T3H97_01535 (BglX) [WVD78814.1]
  T3H97_05595 (BglX) [WVD77479.1]
  T3H97_04625 [WVD77318.1]
  T3H97_13135 [WVD74038.1]
  T3H97_13145 [WVD74040.1]
GH3+CBM6
  T3H97_24465 [WVD76138.1]
GH4
  T3H97_20090 [WVD75336.1]
  T3H97_05230 [WVD77413.1]
  T3H97_05060 [WVD77382.1]
GH5
  T3H97_18725 [WVD75094.1]
  T3H97_22530 [WVD75782.1]
GH5+CBM3
  T3H97_18965 [WVD75137.1]
GH5+CBM46
  T3H97_26110 [WVD76442.1]
GH6+CBM3
  T3H97_05235 [WVD77414.1]
GH10
  T3H97_25910 [WVD76405.1]
GH11
  T3H97_04875 [WVD77364.1]
GH13
  T3H97_03045 (TreC) [WVD77018.1]
  T3H97_24930 [WVD76226.1]
  T3H97_12195 (fragment) [WVD78707.1]
  T3H97_12150 [WVD78698.1]
  T3H97_02200 [WVD76858.1]
GH14+CBM25+CBM25+GH13
  T3H97_25205 [WVD76277.1]
GH16
  T3H97_22535 [WVD78979.1]
GH18
  T3H97_02090 [WVD76836.1]
  T3H97_08010 [WVD77927.1]
  T3H97_21500 [WVD75583.1]
GH23
  T3H97_12760 [WVD78902.1]
  T3H97_08455 [WVD78009.1]
  T3H97_17035 [WVD74774.1]
GH24
  T3H97_06425 [WVD77640.1]
GH25
  T3H97_16665 [WVD74703.1]
  T3H97_16265 [WVD74628.1]
  T3H97_05760 [WVD77512.1]
GH26
  T3H97_16610 [WVD74693.1]
  T3H97_02330 [WVD76883.1]
  T3H97_05905 [WVD77540.1]
GH27
  T3H97_11605 [WVD78597.1]
GH28
  T3H97_16695 [WVD74709.1]
GH30
  T3H97_03160 [WVD77041.1]
  T3H97_04630 [WVD77319.1]
GH31
  T3H97_09465 (YicI) [WVD78193.1]
GH32
  T3H97_12580 [WVD78772.1]
  T3H97_07980 [WVD77921.1]
  T3H97_22505 [WVD75777.1]
  T3H97_01395 [WVD76730.1]
  T3H97_05600 [WVD77480.1]
  T3H97_03440 [WVD77095.1]
  T3H97_12585 [WVD78773.1]
  T3H97_12530 [WVD78763.1]
GH32+CBM66
  T3H97_07950 (fragment) [WVD78865.1]
GH35
  T3H97_03000 [WVD77012.1]
  T3H97_13120 (fragment) [WVD74035.1]
GH36
  T3H97_02740 [WVD76962.1]
  T3H97_03555 [WVD77116.1]
  T3H97_12070 [WVD78682.1]
  T3H97_13275 [WVD74065.1]
GH42
  T3H97_12255 [WVD78718.1]
  T3H97_09655 [WVD78231.1]
  T3H97_12980 [WVD74012.1]
  T3H97_03245 [WVD77057.1]
  T3H97_16105 [WVD74596.1]
GH43
  T3H97_25305 [WVD76296.1]
  T3H97_04090 [WVD77216.1]
  T3H97_09300 [WVD78162.1]
  T3H97_09305 [WVD78163.1]
  T3H97_01460 [WVD76742.1]
  T3H97_24905 [WVD76222.1]
GH43+CBM13
  T3H97_07995 [WVD77924.1]
GH43+CBM91
  T3H97_16680 [WVD74706.1]
GH44+CBM35+GH26+CBM3
  T3H97_23405 [WVD75929.1]
GH46
  T3H97_18450 [WVD75043.1]
GH48+CBM3
  T3H97_11935 [WVD78895.1]
GH51
  T3H97_01070 [WVD78811.1]
  T3H97_01620 [WVD76773.1]
  T3H97_15620 [WVD74507.1]
GH52
  T3H97_25130 [WVD76263.1]
GH53
  T3H97_16100 [WVD74595.1]
GH53+CBM61
  T3H97_12970 [WVD74010.1]
GH55
  T3H97_15230 (fragment) [WVD74431.1]
GH65
  T3H97_01225 [WVD76697.1]
GH67
  T3H97_25200 (fragment) [WVD76276.1]
  T3H97_25135 [WVD76264.1]
GH68
  T3H97_03435 [WVD77094.1]
GH73
  T3H97_24615 [WVD76167.1]
GH74+CBM3
  T3H97_13715 [WVD74148.1]
GH81+CBM56
  T3H97_22300 [WVD75738.1]
GH84
  T3H97_01725 [WVD76792.1]
GH88
  T3H97_11035 [WVD78493.1]
GH94
  T3H97_11915 [WVD78656.1]
  T3H97_01530 [WVD76756.1]
  T3H97_13140 [WVD74039.1]
GH95
  T3H97_21960 [WVD75673.1]
GH105
  T3H97_03720 [WVD78829.1]
  T3H97_25270 [WVD76289.1]
  T3H97_04225 [WVD77242.1]
  T3H97_08500 [WVD78014.1]
GH112
  T3H97_04230 (GnpA) [WVD77243.1]
GH115
  T3H97_16175 [WVD74610.1]
GH127
  T3H97_01085 [WVD76670.1]
GH130
  T3H97_24870 [WVD76215.1]
  T3H97_24845 [WVD76210.1]
GH140
  T3H97_20440 [WVD75399.1]
GH146
  T3H97_05135 [WVD78841.1]
  T3H97_01115 [WVD76676.1]
GH148
  T3H97_13090 (fragment) [WVD74030.1]
GH161
  T3H97_19865 [WVD75292.1]
GH172
  T3H97_12550 (fragment) [WVD78767.1]
  T3H97_12545 (fragment) [WVD78766.1]
  T3H97_12555 (fragment) [WVD78900.1]
GT1
  T3H97_22500 [WVD75776.1]
  T3H97_22400 [WVD75757.1]
GT2
  T3H97_23245 [WVD75898.1]
  T3H97_23480 [WVD75943.1]
  T3H97_22035 [WVD75687.1]
  T3H97_23475 [WVD75942.1]
  T3H97_20605 [WVD75431.1]
  T3H97_08235 [WVD77967.1]
  T3H97_20540 [WVD75418.1]
  T3H97_01030 [WVD76660.1]
  T3H97_20415 [WVD75395.1]
  T3H97_05850 [WVD77529.1]
  T3H97_08240 [WVD77968.1]
  T3H97_23235 [WVD75896.1]
  T3H97_22030 [WVD78974.1]
  T3H97_20625 [WVD75435.1]
  T3H97_05875 [WVD77534.1]
  T3H97_20180 [WVD75352.1]
  T3H97_07430 [WVD77821.1]
  T3H97_20045 [WVD75327.1]
  T3H97_20620 [WVD75434.1]
  T3H97_20030 [WVD75324.1]
  T3H97_23285 [WVD75905.1]
  T3H97_23240 [WVD75897.1]
  T3H97_20410 [WVD75394.1]
  T3H97_01655 [WVD76780.1]
  T3H97_20615 [WVD75433.1]
  T3H97_20545 [WVD75419.1]
GT4
  T3H97_11555 [WVD78587.1]
  T3H97_05965 [WVD77551.1]
  T3H97_20035 [WVD75325.1]
  T3H97_05880 [WVD77535.1]
  T3H97_05890 [WVD77537.1]
  T3H97_20520 [WVD75414.1]
  T3H97_05960 [WVD78849.1]
  T3H97_05885 [WVD77536.1]
  T3H97_20420 [WVD75396.1]
  T3H97_09410 [WVD78183.1]
  T3H97_20645 [WVD75439.1]
  T3H97_09135 [WVD78131.1]
  T3H97_20570 [WVD75424.1]
  T3H97_14770 (BshA) [WVD74340.1]
  T3H97_23290 [WVD75906.1]
GT5
  T3H97_13840 (GlgA) [WVD74173.1]
GT26
  T3H97_23800 [WVD76006.1]
  T3H97_05860 [WVD77531.1]
  T3H97_05970 [WVD77552.1]
GT28
  T3H97_02845 [WVD76982.1]
  T3H97_16890 (MurG) [WVD74747.1]
  T3H97_22590 (fragment) [WVD75792.1]
  T3H97_07420 [WVD77819.1]
GT35
  T3H97_10815 [WVD78452.1]
GT51
  T3H97_15930 [WVD74564.1]
  T3H97_00605 [WVD78808.1]
  T3H97_14260 [WVD74244.1]
  T3H97_15695 [WVD74520.1]
GT119
  T3H97_15875 (FtsW) [WVD74554.1]
  T3H97_23975 [WVD76041.1]
  T3H97_16895 (SpovE) [WVD74748.1]
GT121
  T3H97_05855 [WVD77530.1]
PL1
  T3H97_18815 [WVD75109.1]
  T3H97_07530 [WVD78860.1]
  T3H97_13060 [WVD74026.1]
PL1+CBM108+CE8
  T3H97_22405 [WVD75758.1]
PL3
  T3H97_04450 [WVD77284.1]
PL9
  T3H97_17670 [WVD74894.1]
  T3H97_25260 [WVD76287.1]
PL10
  T3H97_08365 (PelA) [WVD77991.1]
PL11
  T3H97_04710 [WVD78836.1]
  T3H97_05150 [WVD77398.1]
PL33
  T3H97_11025 [WVD78491.1]
CE2
  T3H97_20210 [WVD75358.1]
CE4
  T3H97_02210 (PdaA) [WVD76860.1]
  T3H97_25275 [WVD76290.1]
  T3H97_08805 [WVD78068.1]
  T3H97_06545 [WVD77661.1]
  T3H97_19285 [WVD75197.1]
  T3H97_13810 [WVD74167.1]
  T3H97_22825 (PdaB) [WVD75818.1]
  T3H97_15080 [WVD74401.1]
  T3H97_10190 [WVD78336.1]
CE4+CBM36
  T3H97_05445 [WVD77453.1]
CE7
  T3H97_24840 [WVD76209.1]
  T3H97_18950 [WVD75134.1]
CE8
  T3H97_16685 [WVD74707.1]
CE9
  T3H97_20350 (NagA) [WVD78962.1]
CE12
  T3H97_07305 [WVD78859.1]
  T3H97_03715 [WVD77147.1]
  T3H97_11380 [WVD78557.1]
  T3H97_16725 [WVD74715.1]
CE14
  T3H97_14775 (Bshb1) [WVD74341.1]
CBM12+GH23
  T3H97_12790 [WVD73977.1]
CBM13+GH5
  T3H97_20900 [WVD75488.1]
CBM22+CBM22+GH10
  T3H97_24985 [WVD76237.1]
CBM25
  T3H97_12185 [WVD78705.1]
CBM26+GH13
  T3H97_12395 [WVD78743.1]
CBM32
  T3H97_16230 [WVD74621.1]
  T3H97_03115 [WVD77032.1]
CBM34+GH13
  T3H97_02255 [WVD76869.1]
CBM35+CBM35+GH26
  T3H97_02770 [WVD76968.1]
CBM38+CBM38+GH32+CBM38
  T3H97_12590 [WVD78774.1]
CBM48+GH13
  T3H97_13845 (GlgB) [WVD74174.1]
CBM48+GH13+CBM41
  T3H97_19140 (PulA) [WVD75169.1]
CBM50
  T3H97_14120 [WVD78916.1]
  T3H97_26150 [WVD76449.1]
  T3H97_23705 [WVD75987.1]
  T3H97_05710 [WVD77502.1]
  T3H97_13815 [WVD74168.1]
  T3H97_06375 [WVD77630.1]
  T3H97_05660 [WVD77492.1]
CBM50+CBM50
  T3H97_19625 [WVD75250.1]
  T3H97_08840 [WVD78075.1]
CBM54
  T3H97_11160 [WVD78518.1]
CBM63
  T3H97_17505 [WVD74864.1]
CBM66
  T3H97_12840 (fragment) [WVD73987.1]
CBM66+CBM66+GH32+CBM66
  T3H97_05165 [WVD77401.1]
CBM66+PL1
  T3H97_01180 [WVD76689.1]
CBMnc
  T3H97_09270 [WVD78156.1]